CMP-3-deoxy-D-manno-octulosonate biosynthesis in Candidatus Velamenicoccus archaeovorus

Class: Nucleotide-sugar biosynthesis. Proteins placed by automatic annotation (unreviewed entries).

Sub-pathway: CMP-3-deoxy-D-manno-octulosonate from 3-deoxy-D-manno-octulosonate and CTP
Step 1 of 1: 3-deoxy-manno-octulosonate cytidylyltransferase (EC 2.7.7.38). Genes: kdsB (BU251_01050, A0A410P321)
  3-deoxy-alpha-D-manno-oct-2-ulosonate + CTP = CMP-3-deoxy-beta-D-manno-octulosonate + diphosphate [RHEA:23448]
